Mycolic acid biosynthesis - Rhodococcus oxybenzonivorans
KEGG pathway roz00074
Organism: Rhodococcus oxybenzonivorans (Prokaryotes > Bacteria > Actinomycetota > Rhodococcus)
Derived from the reference map by orthology, which does not show that the pathway is active here.
Class: Metabolism > Lipid metabolism

Mycolic acids are alpha-alkyl, beta-hydroxy long-chain fatty acids, which are essential components of the cell walls of mycobacteria and related bacteria such as Nocardia and Rhodococcus. The structures of mycolic acids are composed of a meromycolic chain and an alpha-branch. Functional groups and carbon chain lengths vary depending on the genus, species and strain levels of bacteria. Corynebacteria also synthesize mycolic acids, called corynomycolic acids, which are shorter and less modified than mycobacterial mycolic acids. In mycobacteria, the biosynthetic pathway starts with de novo synthesis and elongation of fatty acids by FAS I and FAS II, respectively. FAS II products undergo further elongation, desaturation and modification to produce meromycolic acids, while carboxylation of very-long-chain acyl-CoA further elongated by FAS I yields carboxyacyl-CoA (alpha-branch). Mycolic beta-ketoester formed by condensation of the activated meromycolic chain and the carboxylated acyl chain, upon reduction, leads to the mature mycolate, TMM (trehalose monomycolate). Mycolyltransferase (Ag85) then catalyzes the transfer of a mycolate from TMM to the cell wall arabinogalactan and to other TMMs to form mAGP and TDM (trehalose dimycolate), respectively.

## Meromycolic acid biosynthesis, initiation and elongation FAS II (KasA) (module M00885, complete in this genome)
Step 1: Acetyl-CoA => Malonyl-CoA. ATP + Acetyl-CoA + HCO3- <=> ADP + Orthophosphate + Malonyl-CoA (R00742, EC 6.4.1.2). Catalysed by acetyl-CoA/propionyl-CoA/long-chain acyl-CoA carboxylase, biotin carboxylase, biotin carboxyl carrier protein: CBI38_00385, CBI38_19340; acetyl-CoA/propionyl-CoA carboxylase carboxyl transferase subunit: CBI38_11875.
Step 2: Malonyl-CoA + Acyl-carrier protein => Malonyl-[acyl-carrier protein]. Malonyl-CoA + Acyl-carrier protein <=> CoA + Malonyl-[acyl-carrier protein] (R01626, EC 2.3.1.39, 2.3.1.-). Catalysed by [acyl-carrier-protein] S-malonyltransferase: CBI38_11890; fatty acid synthase, bacteria type: CBI38_10845.
Step 3: Long-chain acyl-CoA + Malonyl-[acyl-carrier protein] => Long-chain 3-oxoacyl-[acyl-carrier protein]. Long-chain acyl-CoA + Malonyl-[acyl-carrier protein] <=> Long-chain 3-oxoacyl-[acyl-carrier protein] + CoA + CO2 (R13257, EC 2.3.1.301). Catalysed by mycobacterial beta-ketoacyl-[acyl-carrier protein] synthase III: CBI38_25285.
Step 4: From the product of step 2: Long-chain acyl-[acyl-carrier protein] + Malonyl-[acyl-carrier protein] => Long-chain 3-oxoacyl-[acyl-carrier protein]. Long-chain acyl-[acyl-carrier protein] + Malonyl-[acyl-carrier protein] <=> Long-chain 3-oxoacyl-[acyl-carrier protein] + CO2 + Acyl-carrier protein (R13258, EC 2.3.1.293). Catalysed by meromycolic acid 3-oxoacyl-[acyl-carrier protein] synthase I: CBI38_11880.
Step 5: Long-chain 3-oxoacyl-[acyl-carrier protein] => Long-chain (3R)-3-hydroxyacyl-[acyl-carrier protein]. Long-chain (3R)-3-hydroxyacyl-[acyl-carrier protein] + NADP+ <=> Long-chain 3-oxoacyl-[acyl-carrier protein] + NADPH + H+ (R13259, EC 1.1.1.-). Catalysed by meromycolic acid 3-oxoacyl-[acyl-carrier protein] reductase: CBI38_15660.
Step 6: Long-chain (3R)-3-hydroxyacyl-[acyl-carrier protein] => Long-chain trans-2-enoyl-[acyl-carrier protein]. Long-chain (3R)-3-hydroxyacyl-[acyl-carrier protein] <=> Long-chain trans-2-enoyl-[acyl-carrier protein] + H2O (R13260, EC 4.2.1.-). Catalysed by meromycolic acid (3R)-3-hydroxyacyl-[acyl-carrier protein] dehydratase HadA: CBI38_08150; meromycolic acid (3R)-3-hydroxyacyl-[acyl-carrier protein] dehydratase HadB: CBI38_08155.
Step 7: Long-chain trans-2-enoyl-[acyl-carrier protein] => Long-chain acyl-[acyl-carrier protein]. Long-chain acyl-[acyl-carrier protein] + NAD+ <=> Long-chain trans-2-enoyl-[acyl-carrier protein] + NADH + H+ (R13261, EC 1.3.1.118). Catalysed by meromycolic acid enoyl-[acyl-carrier protein] reductase: CBI38_15655.
Step 8: From the product of step 2: Very-long-chain acyl-[acyl-carrier protein] + Malonyl-[acyl-carrier protein] => Very-long-chain 3-oxoacyl-[acyl-carrier protein]. Very-long-chain acyl-[acyl-carrier protein] + Malonyl-[acyl-carrier protein] <=> Very-long-chain 3-oxoacyl-[acyl-carrier protein] + CO2 + Acyl-carrier protein (R13262, EC 2.3.1.293). Catalysed by meromycolic acid 3-oxoacyl-[acyl-carrier protein] synthase I: CBI38_11880.
Step 9: Very-long-chain 3-oxoacyl-[acyl-carrier protein] => Very-long-chain (3R)-3-hydroxyacyl-[acyl-carrier protein]. Very-long-chain (3R)-3-hydroxyacyl-[acyl-carrier protein] + NADP+ <=> Very-long-chain 3-oxoacyl-[acyl-carrier protein] + NADPH + H+ (R13263, EC 1.1.1.-). Catalysed by meromycolic acid 3-oxoacyl-[acyl-carrier protein] reductase: CBI38_15660.
Step 10: Very-long-chain (3R)-3-hydroxyacyl-[acyl-carrier protein] => Very-long-chain trans-2-enoyl-[acyl-carrier protein]. Very-long-chain (3R)-3-hydroxyacyl-[acyl-carrier protein] <=> Very-long-chain trans-2-enoyl-[acyl-carrier protein] + H2O (R13264, EC 4.2.1.-). Catalysed by meromycolic acid (3R)-3-hydroxyacyl-[acyl-carrier protein] dehydratase HadA: CBI38_08150; meromycolic acid (3R)-3-hydroxyacyl-[acyl-carrier protein] dehydratase HadB: CBI38_08155.
Step 11: Very-long-chain trans-2-enoyl-[acyl-carrier protein] => Very-long-chain acyl-[acyl-carrier protein]. Very-long-chain acyl-[acyl-carrier protein] + NAD+ <=> Very-long-chain trans-2-enoyl-[acyl-carrier protein] + NADH + H+ (R13265, EC 1.3.1.118). Catalysed by meromycolic acid enoyl-[acyl-carrier protein] reductase: CBI38_15655.
Step 12: From the product of step 2: Ultra-long-chain mono-unsaturated acyl-[acyl-carrier protein] + Malonyl-[acyl-carrier protein] => Ultra-long-chain mono-unsaturated 3-oxo-fatty acyl-[acyl-carrier protein]. Ultra-long-chain mono-unsaturated acyl-[acyl-carrier protein] + Malonyl-[acyl-carrier protein] <=> Ultra-long-chain mono-unsaturated 3-oxo-fatty acyl-[acyl-carrier protein] + CO2 + Acyl-carrier protein (R13266, EC 2.3.1.293). Catalysed by meromycolic acid 3-oxoacyl-[acyl-carrier protein] synthase I: CBI38_11880.
Step 13: Ultra-long-chain mono-unsaturated 3-oxo-fatty acyl-[acyl-carrier protein] => Ultra-long-chain mono-unsaturated (3R)-3-hydroxyacyl-[acyl-carrier protein]. Ultra-long-chain mono-unsaturated (3R)-3-hydroxyacyl-[acyl-carrier protein] + NADP+ <=> Ultra-long-chain mono-unsaturated 3-oxo-fatty acyl-[acyl-carrier protein] + NADPH + H+ (R13267, EC 1.1.1.-). Catalysed by meromycolic acid 3-oxoacyl-[acyl-carrier protein] reductase: CBI38_15660.
Step 14: Ultra-long-chain mono-unsaturated (3R)-3-hydroxyacyl-[acyl-carrier protein] => Ultra-long-chain mono-unsaturated trans-2-enoyl-[acyl-carrier protein]. Ultra-long-chain mono-unsaturated (3R)-3-hydroxyacyl-[acyl-carrier protein] <=> Ultra-long-chain mono-unsaturated trans-2-enoyl-[acyl-carrier protein] + H2O (R13268, EC 4.2.1.-). Catalysed by meromycolic acid (3R)-3-hydroxyacyl-[acyl-carrier protein] dehydratase HadA: CBI38_08150; meromycolic acid (3R)-3-hydroxyacyl-[acyl-carrier protein] dehydratase HadB: CBI38_08155.
Step 15: Ultra-long-chain mono-unsaturated trans-2-enoyl-[acyl-carrier protein] => Ultra-long-chain mono-unsaturated acyl-[acyl-carrier protein]. Ultra-long-chain mono-unsaturated acyl-[acyl-carrier protein] + NAD+ <=> Ultra-long-chain mono-unsaturated trans-2-enoyl-[acyl-carrier protein] + NADH + H+ (R13269, EC 1.3.1.118). Catalysed by meromycolic acid enoyl-[acyl-carrier protein] reductase: CBI38_15655.

## Mycolic acid biosynthesis, meromycolic acid + alpha-carboxyacyl-CoA + trehalose => TMM => TDM/mAGP/GMM (module M00887, complete in this genome)
Step 1: Very-long-chain acyl-CoA => Very-long-chain alpha-carboxyacyl-CoA. ATP + Very-long-chain acyl-CoA + HCO3- <=> ADP + Orthophosphate + Very-long-chain alpha-carboxyacyl-CoA (R13256, EC 6.4.1.-). Catalysed by acetyl-CoA/propionyl-CoA/long-chain acyl-CoA carboxylase, biotin carboxylase, biotin carboxyl carrier protein: CBI38_00385, CBI38_19340; long-chain acyl-CoA carboxylase carboxyl transferase subunit: CBI38_02245; propionyl-CoA/long-chain acyl-CoA carboxylase carboxyl transferase subunit: CBI38_19290; acyl-CoA carboxylase epsilon subunit: CBI38_19295.
Step 2: New starting compound: Meromycolic acid => Meromycoloyl-[acp Pks13]. ATP + Meromycolic acid + Acyl-carrier protein <=> AMP + Diphosphate + Meromycoloyl-[acp Pks13] (R13274, EC 6.2.1.-). Catalysed by fatty acyl-AMP ligase FadD32: CBI38_02235.
Step 3: Meromycoloyl-[acp Pks13] + Very-long-chain alpha-carboxyacyl-CoA + alpha,alpha-Trehalose => Trehalose mycolic-beta-ketoester. Meromycoloyl-[acp] + Very-long-chain alpha-carboxyacyl-CoA + alpha,alpha-Trehalose <=> Trehalose mycolic-beta-ketoester + CoA + CO2 + Acyl-carrier protein (R13275). Catalysed by polyketide synthase 13: CBI38_02240.
Step 4: Trehalose mycolic-beta-ketoester => Trehalose monomycolate. Trehalose monomycolate + NADP+ <=> Trehalose mycolic-beta-ketoester + NADPH + H+ (R13276). Catalysed by mycolic acid reductase: CBI38_10895.
Step 5: Trehalose monomycolate => Trehalose dimycolate. 2 Trehalose monomycolate <=> alpha,alpha-Trehalose + Trehalose dimycolate (R13277, EC 2.3.1.122). Catalysed by diacylglycerol O-acyltransferase / trehalose O-mycolyltransferase / mycolyltransferase Ag85: CBI38_02205, CBI38_02210, CBI38_07125.
Step 6: From the product of step 4: Trehalose monomycolate => mAGP. Trehalose monomycolate + AGP <=> alpha,alpha-Trehalose + mAGP (R13278, EC 2.3.1.-). Catalysed by diacylglycerol O-acyltransferase / trehalose O-mycolyltransferase / mycolyltransferase Ag85: CBI38_02205, CBI38_02210, CBI38_07125.
Step 7: From the product of step 4: Trehalose monomycolate + D-Glucose => Glucose monomycolate. Trehalose monomycolate + D-Glucose <=> alpha,alpha-Trehalose + Glucose monomycolate (R13280, EC 2.3.1.-). Catalysed by diacylglycerol O-acyltransferase / trehalose O-mycolyltransferase / mycolyltransferase Ag85: CBI38_02205, CBI38_02210, CBI38_07125.

## Meromycolic acid biosynthesis, initiation and elongation FAS II (KasA and KasB) (module M00886, partly present)
Step 1: Acetyl-CoA => Malonyl-CoA. Reaction R00742 (CBI38_00385, CBI38_19340, CBI38_11875), as in step 1 of module M00885.
Step 2: Malonyl-CoA + Acyl-carrier protein => Malonyl-[acyl-carrier protein]. Reaction R01626 (CBI38_11890, CBI38_10845), as in step 2 of module M00885.
Step 3: Long-chain acyl-CoA + Malonyl-[acyl-carrier protein] => Long-chain 3-oxoacyl-[acyl-carrier protein]. Reaction R13257 (CBI38_25285), as in step 3 of module M00885.
Step 4: From the product of step 2: Long-chain acyl-[acyl-carrier protein] + Malonyl-[acyl-carrier protein] => Long-chain 3-oxoacyl-[acyl-carrier protein]. Reaction R13258 (CBI38_11880), as in step 4 of module M00885.
Step 5: Long-chain 3-oxoacyl-[acyl-carrier protein] => Long-chain (3R)-3-hydroxyacyl-[acyl-carrier protein]. Reaction R13259 (CBI38_15660), as in step 5 of module M00885.
Step 6: Long-chain (3R)-3-hydroxyacyl-[acyl-carrier protein] => Long-chain trans-2-enoyl-[acyl-carrier protein]. Reaction R13260 (CBI38_08150, CBI38_08155), as in step 6 of module M00885.
Step 7: Long-chain trans-2-enoyl-[acyl-carrier protein] => Long-chain acyl-[acyl-carrier protein]. Reaction R13261 (CBI38_15655), as in step 7 of module M00885.
Step 8: From the product of step 2: Very-long-chain acyl-[acyl-carrier protein] + Malonyl-[acyl-carrier protein] => Very-long-chain 3-oxoacyl-[acyl-carrier protein]. Reaction R13262 (CBI38_11880), as in step 8 of module M00885.
Step 9: Very-long-chain 3-oxoacyl-[acyl-carrier protein] => Very-long-chain (3R)-3-hydroxyacyl-[acyl-carrier protein]. Reaction R13263 (CBI38_15660), as in step 9 of module M00885.
Step 10: Very-long-chain (3R)-3-hydroxyacyl-[acyl-carrier protein] => Very-long-chain trans-2-enoyl-[acyl-carrier protein]. Reaction R13264 (CBI38_08150, CBI38_08155), as in step 10 of module M00885.
Step 11: Very-long-chain trans-2-enoyl-[acyl-carrier protein] => Very-long-chain acyl-[acyl-carrier protein]. Reaction R13265 (CBI38_15655), as in step 11 of module M00885.
Step 12: From the product of step 2: Ultra-long-chain mono-unsaturated acyl-[acyl-carrier protein] + Malonyl-[acyl-carrier protein] => Ultra-long-chain mono-unsaturated 3-oxo-fatty acyl-[acyl-carrier protein]. Reaction R13266 (CBI38_11880), as in step 12 of module M00885.
Step 13: Ultra-long-chain mono-unsaturated 3-oxo-fatty acyl-[acyl-carrier protein] => Ultra-long-chain mono-unsaturated (3R)-3-hydroxyacyl-[acyl-carrier protein]. Reaction R13267 (CBI38_15660), as in step 13 of module M00885.
Step 14: Ultra-long-chain mono-unsaturated (3R)-3-hydroxyacyl-[acyl-carrier protein] => Ultra-long-chain mono-unsaturated trans-2-enoyl-[acyl-carrier protein]. Reaction R13268 (CBI38_08150, CBI38_08155), as in step 14 of module M00885.
Step 15: Ultra-long-chain mono-unsaturated trans-2-enoyl-[acyl-carrier protein] => Ultra-long-chain mono-unsaturated acyl-[acyl-carrier protein]. Reaction R13269 (CBI38_15655), as in step 15 of module M00885.
Step 16: From the product of step 2: Ultra-long-chain di-unsaturated acyl-[acyl-carrier protein] + Malonyl-[acyl-carrier protein] => Ultra-long-chain di-unsaturated 3-oxo-fatty acyl-[acyl-carrier protein]. Reaction R13270. No gene is listed for this step.
Step 17: Ultra-long-chain di-unsaturated 3-oxo-fatty acyl-[acyl-carrier protein] => Ultra-long-chain di-unsaturated (3R)-3-hydroxyacyl-[acyl-carrier protein]. Ultra-long-chain di-unsaturated (3R)-3-hydroxyacyl-[acyl-carrier protein] + NADP+ <=> Ultra-long-chain di-unsaturated 3-oxo-fatty acyl-[acyl-carrier protein] + NADPH + H+ (R13271, EC 1.1.1.-). Catalysed by meromycolic acid 3-oxoacyl-[acyl-carrier protein] reductase: CBI38_15660.
Step 18: Ultra-long-chain di-unsaturated (3R)-3-hydroxyacyl-[acyl-carrier protein] => Ultra-long-chain di-unsaturated trans-2-enoyl-[acyl-carrier protein]. Ultra-long-chain di-unsaturated (3R)-3-hydroxyacyl-[acyl-carrier protein] <=> Ultra-long-chain di-unsaturated trans-2-enoyl-[acyl-carrier protein] + H2O (R13272, EC 4.2.1.-). Catalysed by meromycolic acid (3R)-3-hydroxyacyl-[acyl-carrier protein] dehydratase HadB: CBI38_08155.
Step 19: Ultra-long-chain di-unsaturated trans-2-enoyl-[acyl-carrier protein] => Ultra-long-chain di-unsaturated acyl-[acyl-carrier protein]. Ultra-long-chain di-unsaturated acyl-[acyl-carrier protein] + NAD+ <=> Ultra-long-chain di-unsaturated trans-2-enoyl-[acyl-carrier protein] + NADH + H+ (R13273, EC 1.3.1.118). Catalysed by meromycolic acid enoyl-[acyl-carrier protein] reductase: CBI38_15655.

## Further reactions
  Apo-[acyl-carrier protein] => Acyl-carrier protein. CoA + Apo-[acyl-carrier protein] <=> Adenosine 3',5'-bisphosphate + Acyl-carrier protein (R01625, EC 2.7.8.7). Catalysed by holo-[acyl-carrier protein] synthase: CBI38_10850; enterobactin synthetase component D / holo-[acyl-carrier protein] synthase: CBI38_17665.

## Other genes on the map
  CBI38_06065: acyl-ACP desaturase [K03921; EC 1.14.19.2, 1.14.19.11, 1.14.19.26]
  CBI38_20950: hypothetical protein [K03921; EC 1.14.19.2, 1.14.19.11, 1.14.19.26]
  CBI38_22000: fatty acid desaturase [K03921; EC 1.14.19.2, 1.14.19.11, 1.14.19.26]

## Compounds on the reference map, across all species
Acetyl-CoA; D-Glucose; Malonyl-CoA; Acyl-carrier protein; alpha,alpha-Trehalose; Malonyl-[acyl-carrier protein]; Long-chain acyl-CoA; Apo-[acyl-carrier protein]; Long-chain acyl-[acyl-carrier protein]; Very-long-chain acyl-CoA; Glucose monomycolate; Very-long-chain alpha-carboxyacyl-CoA; Long-chain 3-oxoacyl-[acyl-carrier protein]; Long-chain (3R)-3-hydroxyacyl-[acyl-carrier protein]; Long-chain trans-2-enoyl-[acyl-carrier protein]; Very-long-chain acyl-[acyl-carrier protein]; Very-long-chain 3-oxoacyl-[acyl-carrier protein]; Very-long-chain (3R)-3-hydroxyacyl-[acyl-carrier protein]; Very-long-chain trans-2-enoyl-[acyl-carrier protein]; Ultra-long-chain mono-unsaturated acyl-[acyl-carrier protein]; Ultra-long-chain mono-unsaturated 3-oxo-fatty acyl-[acyl-carrier protein]; Ultra-long-chain mono-unsaturated (3R)-3-hydroxyacyl-[acyl-carrier protein]; Ultra-long-chain mono-unsaturated trans-2-enoyl-[acyl-carrier protein]; Ultra-long-chain di-unsaturated acyl-[acyl-carrier protein]; Ultra-long-chain di-unsaturated 3-oxo-fatty acyl-[acyl-carrier protein]; Ultra-long-chain di-unsaturated (3R)-3-hydroxyacyl-[acyl-carrier protein]; Ultra-long-chain di-unsaturated trans-2-enoyl-[acyl-carrier protein]; Meromycolic acid; Meromycoloyl-[acp Pks13]; Trehalose mycolic-beta-ketoester; Trehalose monomycolate; Trehalose dimycolate; Mycolic acid; mAGP

## Modules complete in this genome
  Mycolic acid biosynthesis, meromycolic acid + alpha-carboxyacyl-CoA + trehalose => TMM => TDM/mAGP/GMM (M00887)
  Meromycolic acid biosynthesis, initiation and elongation FAS II (KasA) (M00885)

## Related pathways
  Fatty acid biosynthesis; Starch and sucrose metabolism; Arabinogalactan biosynthesis - Mycobacterium
